Pathway: Renal cell carcinoma - Pipistrellus kuhlii (Kuhl's pipistrelle)
KEGG pathway pkl05211
Organism: Pipistrellus kuhlii (Kuhl's pipistrelle) (Eukaryotes > Animals > Mammals > Chiroptera)
The steps and any description are KEGG's general ones. This genome's genes are matched to them by orthology.
Class: Human Diseases > Cancer: specific types

Renal cell cancer (RCC) accounts for ~3% of human malignancies and its incidence appears to be rising. Although most cases of RCC seem to occur sporadically, an inherited predisposition to renal cancer accounts for 1-4% of cases. RCC is not a single disease, it has several morphological subtypes. Conventional RCC (clear cell RCC) accounts for ~80% of cases, followed by papillary RCC (10-15%), chromophobe RCC (5%), and collecting duct RCC (<1%). Genes potentially involved in sporadic neoplasms of each particular type are VHL, MET, BHD, and FH respectively. In the absence of VHL, hypoxia-inducible factor alpha (HIF-alpha) accumulates, leading to production of several growth factors, including vascular endothelial growth factor and platelet-derived growth factor. Activated MET mediates a number of biological effects including motility, invasion of extracellular matrix, cellular transformation, prevention of apoptosis and metastasis formation. Loss of functional FH leads to accumulation of fumarate in the cell, triggering inhibition of HPH and preventing targeted pVHL-mediated degradation of HIF-alpha. BHD mutations cause the Birt-Hogg-Dube syndrome and its associated chromophobe, hybrid oncocytic, and conventional (clear cell) RCC.

[Interactions and regulation (reference wiring, genes placed by orthology)]
  CREBBP/EP300 binds HIF1A/EPAS1.
  HIF1A/EPAS1 induces expression of SLC2A1, VEGFA, TGFB1 group (TGFB1, TGFB2, 118715108 [TGFB3], 118715117 [TGFB3]), PDGFB and TGFA.
  EGLN2/EGLN1/EGLN3 activates HIF1A/EPAS1.
  ARNT/ARNT2 binds HIF1A/EPAS1.
  HGF activates MET.
  MET activates GAB1 by phosphorylation.
  MET activates GRB2.
  GRB2 activates SOS1/SOS2.
  GAB1 activates PIK3CA group (PIK3CA, PIK3CB, PIK3CD, PIK3R1, PIK3R2, 118722550 [PIK3R1_2_3]), CRKL/CRK, PTPN11 and GRB2.
  PTPN11 acts indirectly on MAPK3/MAPK1.
  MAPK3/MAPK1 activates ETS1 and JUN by phosphorylation.
  CRKL/CRK activates RAPGEF1.
  RAPGEF1 activates RAP1A group (RAP1A, RAP1B, 118731567 [RAP1A], 118724188 [RAP1B]).
  PIK3CA group acts indirectly on AKT3/AKT1/AKT2.
  AKT3/AKT1/AKT2 inhibits BAD.
  BRAF group (BRAF, RAF1, ARAF, 118731837 [RAF1]) activates MAP2K1/MAP2K2 by phosphorylation.
  MAP2K1/MAP2K2 activates MAPK3/MAPK1 by phosphorylation.
  RAC1 activates PAK1 group (PAK1, PAK2, PAK3, PAK4, PAK5, PAK6).
  CDC42 activates PAK1 group.
  Fumarate inhibits EGLN2/EGLN1/EGLN3.

[Genes]
  HIF1A (118717072): hypoxia-inducible factor 1-alpha [K08268]
  EPAS1 (118717320): endothelial PAS domain-containing protein 1 isoform X1 [K09095]
  EGLN2 (118702276): prolyl hydroxylase EGLN2 isoform X1 [K09592; EC 1.14.11.29]
  EGLN1 (118718018): egl nine homolog 1 isoform X1 [K09592; EC 1.14.11.29]
  EGLN3 (118726548): prolyl hydroxylase EGLN3 [K09592; EC 1.14.11.29]
  VHL (118715204): von Hippel-Lindau disease tumor suppressor isoform X1 [K03871]
  ELOC (118718369): elongin-C [K03872]
  118703363: elongin-B-like [K03873]
  118722476: elongin-B [K03873]
  118710244: elongin-B-like [K03873]
  ELOB (118703180): elongin-B isoform X1 [K03873]
  RBX1 (118730800): E3 ubiquitin-protein ligase RBX1 [K03868; EC 2.3.2.32]
  CUL2 (118728154): cullin-2 isoform X1 [K03870]
  ARNT (118727470): aryl hydrocarbon receptor nuclear translocator isoform X1 [K09097]
  ARNT2 (118718760): aryl hydrocarbon receptor nuclear translocator 2 [K15589]
  CREBBP (118703341): CREB-binding protein isoform X1 [K04498; EC 2.3.1.48]
  EP300 (118728280): histone acetyltransferase p300 isoform X1 [K04498; EC 2.3.1.48]
  SLC2A1 (118723256): solute carrier family 2, facilitated glucose transporter member 1 isoform X1 [K07299]
  VEGFA (118706007): vascular endothelial growth factor A [K05448]
  TGFB1 (118702316): transforming growth factor beta-1 proprotein isoform X1 [K13375]
  TGFB2 (118727653): transforming growth factor beta-2 proprotein isoform X1 [K13376]
  118715108: transforming growth factor beta-3 proprotein [K13377]
  118715117: transforming growth factor beta-3 proprotein-like [K13377]
  PDGFB (118730335): platelet-derived growth factor subunit B isoform X1 [K17386]
  TGFA (118717499): protransforming growth factor alpha [K08774]
  HGF (118714360): hepatocyte growth factor isoform X1 [K05460]
  MET (118711705): hepatocyte growth factor receptor isoform X1 [K05099; EC 2.7.10.1]
  GAB1 (118710767): GRB2-associated-binding protein 1 isoform X1 [K09593]
  PIK3CA (118722506): phosphatidylinositol 4,5-bisphosphate 3-kinase catalytic subunit alpha isoform isoform X1 [K00922; EC 2.7.1.153]
  PIK3CB (118715291): phosphatidylinositol 4,5-bisphosphate 3-kinase catalytic subunit beta isoform isoform X1 [K00922; EC 2.7.1.153]
  PIK3CD (118731984): phosphatidylinositol 4,5-bisphosphate 3-kinase catalytic subunit delta isoform isoform X1 [K00922; EC 2.7.1.153]
  PIK3R1 (118703803): phosphatidylinositol 3-kinase regulatory subunit alpha isoform X1 [K02649]
  118722550: phosphatidylinositol 3-kinase regulatory subunit gamma [K02649]
  PIK3R2 (118725879): phosphatidylinositol 3-kinase regulatory subunit beta isoform X1 [K02649]
  AKT3 (118727672): RAC-gamma serine/threonine-protein kinase isoform X1 [K04456; EC 2.7.11.1]
  AKT1 (118714856): RAC-alpha serine/threonine-protein kinase isoform X1 [K04456; EC 2.7.11.1]
  AKT2 (118702383): RAC-beta serine/threonine-protein kinase [K04456; EC 2.7.11.1]
  BAD (118707283): bcl2-associated agonist of cell death [K02158]
  CRKL (118725386): crk-like protein isoform X1 [K04438]
  CRK (118702581): adapter molecule crk isoform X1 [K04438]
  RAPGEF1 (118708912): rap guanine nucleotide exchange factor 1 isoform X1 [K06277]
  RAP1A (118727506): ras-related protein Rap-1A isoform X1 [K04353]
  118731567: ras-related protein Rap-1A-like [K04353]
  RAP1B (118729245): ras-related protein Rap-1b isoform X1 [K07836]
  118724188: ras-related protein Rap-1b-like [K07836]
  PTPN11 (118725234): tyrosine-protein phosphatase non-receptor type 11 isoform X1 [K07293; EC 3.1.3.48]
  GRB2 (118704441): growth factor receptor-bound protein 2 isoform X1 [K04364]
  SOS1 (118717255): son of sevenless homolog 1 isoform X1 [K03099]
  SOS2 (118718513): son of sevenless homolog 2 isoform X1 [K03099]
  HRAS (118717957): GTPase HRas [K02833]
  KRAS (118730853): GTPase KRas isoform X1 [K07827]
  NRAS (118727253): GTPase NRas [K07828]
  ARAF (118731760): serine/threonine-protein kinase A-Raf [K08845; EC 2.7.11.1]
  BRAF (118713842): serine/threonine-protein kinase B-raf isoform X1 [K04365; EC 2.7.11.1]
  RAF1 (118715231): RAF proto-oncogene serine/threonine-protein kinase isoform X1 [K04366; EC 2.7.11.1]
  118731837: LOW QUALITY PROTEIN: RAF proto-oncogene serine/threonine-protein kinase-like [K04366; EC 2.7.11.1]
  MAP2K1 (118719104): dual specificity mitogen-activated protein kinase kinase 1 isoform X1 [K04368; EC 2.7.12.2]
  MAP2K2 (118731359): dual specificity mitogen-activated protein kinase kinase 2 isoform X1 [K04369; EC 2.7.12.2]
  MAPK3 (118704886): mitogen-activated protein kinase 3 [K04371; EC 2.7.11.24]
  MAPK1 (118725266): mitogen-activated protein kinase 1 isoform X1 [K04371; EC 2.7.11.24]
  ETS1 (118725318): protein C-ets-1 isoform X1 [K02678]
  JUN (118722794): transcription factor AP-1 [K04448]
  RAC1 (118710908): ras-related C3 botulinum toxin substrate 1 isoform X1 [K04392]
  CDC42 (118722445): cell division control protein 42 homolog isoform X1 [K04393]
  PAK1 (118713677): serine/threonine-protein kinase PAK 1 [K04409; EC 2.7.11.1]
  PAK2 (118724825): serine/threonine-protein kinase PAK 2 [K04410; EC 2.7.11.1]
  PAK3 (118728153): serine/threonine-protein kinase PAK 3 isoform X1 [K05733; EC 2.7.11.1]
  PAK4 (118702354): serine/threonine-protein kinase PAK 4 isoform X1 [K05734; EC 2.7.11.1]
  PAK5 (118707679): serine/threonine-protein kinase PAK 5 [K05736; EC 2.7.11.1]
  PAK6 (118723653): serine/threonine-protein kinase PAK 6 isoform X1 [K05735; EC 2.7.11.1]
  PRCC (118721777): proline-rich protein PRCC [K13105]
  TFE3 (118731761): transcription factor E3 isoform X1 [K09105]
  CDKN1A (118705573): cyclin-dependent kinase inhibitor 1 [K06625]
  FH (118710308): fumarate hydratase, mitochondrial [K01679; EC 4.2.1.2]
  FLCN (118726871): folliculin isoform X1 [K09594]

[Compounds on the reference map, across all species]
Oxygen; Fumarate; (S)-Malate

[Related pathways]
  Citrate cycle (TCA cycle); MAPK signaling pathway; HIF-1 signaling pathway; Ubiquitin mediated proteolysis; TGF-beta signaling pathway; VEGF signaling pathway
